# Glycine, serine and threonine metabolism - Patiriisocius sp. Uisw_047
KEGG pathway patu00260
Organism: Patiriisocius sp. Uisw_047 (Prokaryotes > Bacteria > Bacteroidota > Patiriisocius)
Projected from a reference pathway through KEGG orthologs, so not all of it need apply to this organism.
Only part of this genome's gene assignments is listed here.
Class: Metabolism > Amino acid metabolism

Serine is derived from 3-phospho-D-glycerate, an intermediate of glycolysis, and glycine is derived from serine. Threonine is an essential amino acid, which animals cannot synthesize. In bacteria and plants, threonine is derived from aspartate.

Glycine cleavage system (module M00621, partly present)
Step 1: Glycine + Lipoylprotein => [Protein]-S8-aminomethyldihydrolipoyllysine + CO2. Reaction R03425.
Step 2: [Protein]-S8-aminomethyldihydrolipoyllysine + Tetrahydrofolate <=> Dihydrolipoylprotein + 5,10-Methylenetetrahydrofolate + Ammonia (R04125, EC 2.1.2.10). Catalysed by glycine cleavage system T protein (aminomethyltransferase): gcvT (ABXT71_08805).
Step 3: Dihydrolipoylprotein => Lipoylprotein. Dihydrolipoylprotein + NAD+ <=> Lipoylprotein + NADH + H+ (R03815, EC 1.8.1.4). Catalysed by dihydrolipoyl dehydrogenase: lpdA (ABXT71_09240), lpdA (ABXT71_09920).
Step 4: From the substrate of step 2: Glycine + Tetrahydrofolate => Ammonia + 5,10-Methylenetetrahydrofolate. Glycine + Tetrahydrofolate + NAD+ <=> 5,10-Methylenetetrahydrofolate + Ammonia + CO2 + NADH + H+ (R01221, EC 1.4.1.27). Catalysed by dihydrolipoyl dehydrogenase: lpdA; glycine cleavage system T protein (aminomethyltransferase): gcvT.
